Organism: Rostratula benghalensis. Proteins placed by automatic annotation (unreviewed entries).

Member: aldose 1-epimerase (EC 5.1.3.3). Genes: Galm (ROSBEN_R02823, A0A7L0DHU2)
  alpha-D-glucose = beta-D-glucose [RHEA:10264]
  alpha-D-galactose = beta-D-galactose [RHEA:28675]
Member: hexokinase (EC 2.7.1.1); glucokinase (EC 2.7.1.2). Genes: Hk1 (ROSBEN_R03481, A0A7L0D4V8), Hk2 (ROSBEN_R08625, A0A7L0DN60)
  D-glucose + ATP = D-glucose 6-phosphate + ADP + H(+) [RHEA:17825]
  a D-hexose + ATP = a D-hexose 6-phosphate + ADP + H(+) [RHEA:22740]
  D-fructose + ATP = D-fructose 6-phosphate + ADP + H(+) [RHEA:16125]
Member: hexokinase (EC 2.7.1.1); glucokinase (EC 2.7.1.2). Genes: Hk3 (ROSBEN_R05130, A0A7L0D554), Gck (ROSBEN_R02616, A0A7L0DM68)
  D-glucose + ATP = D-glucose 6-phosphate + ADP + H(+) [RHEA:17825]
  a D-hexose + ATP = a D-hexose 6-phosphate + ADP + H(+) [RHEA:22740]
  D-fructose + ATP = D-fructose 6-phosphate + ADP + H(+) [RHEA:16125]
  D-mannose + ATP = D-mannose 6-phosphate + ADP + H(+) [RHEA:11028]

Pathway: hexose metabolism (carbohydrate metabolism) in Rostratula benghalensis.
